Vitamin B2 metabolism in Ruminococcus faecis ERR1022432
Subsystem of AGORA2 Ruminococcus faecis ERR1022432, a genome-scale metabolic model of Ruminococcus faecis ERR1022432, version 2.01. It holds 10 reactions and 19 genes.

reaction | equation | compartment | EC | gene rule | PMID
3,4-Dihydroxy-2-butanone-4-phosphate synthase | D-ribulose 5-phosphate(2-) -> 3,4-dihydroxy-2-butanone 4-phosphate + Formate + H+ | cytosol | 4.1.99.12 | ERR1022432.contigs.RAST.CDS.2443 and ERR1022432.contigs.RAST.CDS.2443 | -
riboflavin synthase | 4-(1-D-Ribitylamino)-5-aminouracil + 3,4-dihydroxy-2-butanone 4-phosphate -> 6,7-Dimethyl-8-(1-D-ribityl)lumazine + 2 H2O + phosphate | cytosol | 2.5.1.9 | ERR1022432.contigs.RAST.CDS.2442 | -
riboflavin synthase | 2 6,7-Dimethyl-8-(1-D-ribityl)lumazine -> 4-(1-D-Ribitylamino)-5-aminouracil + Riboflavin | cytosol | 2.5.1.9 | ERR1022432.contigs.RAST.CDS.2444 | -
Riboflavin Kinase | ATP + Riboflavin -> ADP + FMN + H+ | cytosol | 2.7.1.26 | (ERR1022432.contigs.RAST.CDS.6495 or ERR1022432.contigs.RAST.CDS.1684) and (ERR1022432.contigs.RAST.CDS.1684 or ERR1022432.contigs.RAST.CDS.6495) | -
FMN Adenylyltransferase | ATP + FMN + H+ -> FAD + Diphosphate | cytosol | 2.7.7.2 | (ERR1022432.contigs.RAST.CDS.1684 or ERR1022432.contigs.RAST.CDS.6495) and (ERR1022432.contigs.RAST.CDS.1684 or ERR1022432.contigs.RAST.CDS.6495) | -
GTP cyclohydrolase II | GTP + 3 H2O -> 2,5-Diamino-6-hydroxy-4-(5-phosphoribosylamino)-pyrimidine + Formate + 2 H+ + Diphosphate | cytosol | 3.5.4.25 | ERR1022432.contigs.RAST.CDS.2443 | -
diaminohydroxyphosphoribosylaminopyrimidine deaminase | 2,5-Diamino-6-hydroxy-4-(5-phosphoribosylamino)-pyrimidine + H2O + H+ -> 5-Amino-6-(5-phosphoribosylamino)uracil + Ammonium | cytosol | 3.5.4.26 | ERR1022432.contigs.RAST.CDS.2445 and ERR1022432.contigs.RAST.CDS.2445 | -
5-amino-6-(5-phosphoribosylamino)uracil reductase | 5-Amino-6-(5-phosphoribosylamino)uracil + H+ + NADPH -> 5-Amino-6-(5-phosphoribitylamino)uracil + NADP+ | cytosol | 1.1.1.193 | ERR1022432.contigs.RAST.CDS.2445 | -
GTP diphosphokinase | ATP + GTP -> AMP + Guanosine 3-diphosphate 5-triphosphate + H+ | cytosol | 2.7.6.5 | (ERR1022432.contigs.RAST.CDS.7346 or ERR1022432.contigs.RAST.CDS.323 or ERR1022432.contigs.RAST.CDS.3183) or (ERR1022432.contigs.RAST.CDS.4674 or ERR1022432.contigs.RAST.CDS.2936 or ERR1022432.contigs.RAST.CDS.4100 or ERR1022432.contigs.RAST.CDS.5055 or ERR1022432.contigs.RAST.CDS.4505) | -
5-Nucleotidase (dTMP) | H2O + NMN -> phosphate + N-Ribosylnicotinamide | cytosol | 3.1.3.35, 3.1.3.5, 3.1.3.89 | ERR1022432.contigs.RAST.CDS.1232 or ERR1022432.contigs.RAST.CDS.3126 or ERR1022432.contigs.RAST.CDS.5889 or ERR1022432.contigs.RAST.CDS.4095 or ERR1022432.contigs.RAST.CDS.3439 | -